# Multi-process regulation > phosphatidylinositol and inositol phosphate system > biosynthesis

Organism: Saccharum spontaneum
Source: MapMan bin assignment (PLAZA 5.0)

Multi-process regulation > phosphatidylinositol and inositol phosphate system > biosynthesis > phosphatidylinositol synthase (PIS) (4):
- Sspon.05G0026110-2C
- Sspon.05G0026110-3D
- Sspon.05G0026110-1B
- Sspon.08G0000040-2C

Multi-process regulation > phosphatidylinositol and inositol phosphate system > biosynthesis > lyso-phosphatidylinositol acyltransferase (LPIAT) (2):
- Sspon.03G0027530-1P
- Sspon.03G0027530-1B

Multi-process regulation > phosphatidylinositol and inositol phosphate system > biosynthesis > myo-inositol-1-phosphate synthase (MIPS) (8):
Sspon.01G0005150-1P, Sspon.01G0005150-3D, Sspon.01G0005150-1A, Sspon.01G0042550-1B, Sspon.01G0042550-1P, Sspon.01G0042550-2C, Sspon.01G0042550-2P, Sspon.01G0005150-2B

Multi-process regulation > phosphatidylinositol and inositol phosphate system > biosynthesis > phosphatidylinositol kinase activities (80):
Sspon.01G0006870-1A, Sspon.01G0006870-2B, Sspon.01G0006870-3C, Sspon.01G0006870-4D, Sspon.01G0007770-2B, Sspon.01G0007770-3C, Sspon.01G0007770-4D, Sspon.01G0010150-2C, Sspon.01G0010150-3D, Sspon.01G0010160-1A, Sspon.01G0010160-1P, Sspon.01G0010160-2B, Sspon.01G0010170-1A, Sspon.01G0020790-2B, Sspon.01G0025990-1A, Sspon.01G0025990-2B, Sspon.01G0025990-3C, Sspon.01G0040170-1B, Sspon.01G0040170-3D, Sspon.01G0044310-1B, Sspon.01G0044310-2C, Sspon.01G0047230-1B, Sspon.01G0047230-1P, Sspon.01G0047230-2C, Sspon.01G0047230-2P,
Sspon.01G0047230-3D, Sspon.02G0001720-1A, Sspon.02G0001720-1T, Sspon.02G0001720-2B, Sspon.02G0001720-3C, Sspon.02G0012400-1A, Sspon.02G0012400-1T, Sspon.02G0012400-2C, Sspon.02G0014980-1P, Sspon.02G0014980-2B, Sspon.02G0014980-2P, Sspon.02G0014980-3C, Sspon.02G0014980-4D, Sspon.03G0045230-1D, Sspon.04G0026730-1B, Sspon.04G0026730-2D, Sspon.04G0027190-1B, Sspon.05G0016000-1A, Sspon.05G0016000-2B, Sspon.05G0016000-3C, Sspon.05G0019760-1A, Sspon.05G0019760-1P, Sspon.05G0019760-1T, Sspon.05G0019760-2B, Sspon.05G0019760-2P,
Sspon.05G0019760-3C, Sspon.05G0019760-4D, Sspon.06G0005310-2B, Sspon.06G0005310-3D, Sspon.06G0005320-1A, Sspon.06G0005320-1P, Sspon.06G0005320-2C, Sspon.06G0008460-1A, Sspon.06G0008460-2B, Sspon.06G0013420-1A, Sspon.06G0013420-2C, Sspon.06G0013420-3D, Sspon.06G0021720-1B, Sspon.06G0021720-2C, Sspon.07G0000450-1A, Sspon.07G0000450-2B, Sspon.07G0000450-3C, Sspon.07G0000450-4D, Sspon.08G0008490-1A, Sspon.08G0008490-1P, Sspon.08G0008490-2B, Sspon.08G0008490-3C, Sspon.08G0009930-1A, Sspon.08G0009930-2B, Sspon.08G0009940-3D,
Sspon.08G0010420-1A, Sspon.08G0010420-1P, Sspon.08G0010440-1A, Sspon.08G0029090-1D, Sspon.08G0029550-1D

Multi-process regulation > phosphatidylinositol and inositol phosphate system > biosynthesis > inositol phosphate kinase activities (29):
- Sspon.01G0015220-1A
- Sspon.01G0015220-2B
- Sspon.01G0015220-3D
- Sspon.01G0015680-1A
- Sspon.01G0015680-1P
- Sspon.01G0015680-2B
- Sspon.01G0015680-3C
- Sspon.01G0015680-4D
- Sspon.01G0025310-1A
- Sspon.01G0027670-1A
- Sspon.01G0027670-2B
- Sspon.01G0027670-3C
- Sspon.01G0027670-4D
- Sspon.01G0027710-1A
- Sspon.01G0036540-1B
- Sspon.01G0036540-2C
- Sspon.01G0036540-3D
- Sspon.01G0056460-2D
- Sspon.02G0009980-1A
- Sspon.02G0009980-2B
- Sspon.02G0009980-4D
- Sspon.02G0010080-2D
- Sspon.03G0005410-2B
- Sspon.04G0026110-1B
- Sspon.04G0026110-2C
- Sspon.05G0002150-1A
- Sspon.05G0002150-1P
- Sspon.05G0002150-2B
- Sspon.05G0002150-3D

Identifier: 27.5.1
Parent bin: Multi-process regulation > phosphatidylinositol and inositol phosphate system
Child terms with annotated genes: Multi-process regulation > phosphatidylinositol and inositol phosphate system > biosynthesis > phosphatidylinositol synthase (PIS) (4); Multi-process regulation > phosphatidylinositol and inositol phosphate system > biosynthesis > lyso-phosphatidylinositol acyltransferase (LPIAT) (2); Multi-process regulation > phosphatidylinositol and inositol phosphate system > biosynthesis > myo-inositol-1-phosphate synthase (MIPS) (8); Multi-process regulation > phosphatidylinositol and inositol phosphate system > biosynthesis > phosphatidylinositol kinase activities (80); Multi-process regulation > phosphatidylinositol and inositol phosphate system > biosynthesis > inositol phosphate kinase activities (29)
